# Eps8l3
Organism: Rattus norvegicus (translated from human by orthology)
Evidence: text mining, prediction, high-throughput screens or automatic expansion of pathway diagrams; not curated as such by hand
Identifier: D4A015

Text-mined or predicted regulation:
Transcription factors without a cited paper, each regulates transcription of Eps8l3: A0A8I5ZMQ8, A6JL80, Esr1, Ets1, Fos, Foxa1, Gata2, Gata3, Mitf, Runx1, Tfap2c [PAZAR, DoRothEA confidence D]; Egr1 [HOCOMOCO, PAZAR, DoRothEA confidence C]; Ep300 [ENCODE-distal]; Hnf4a [ARACNe-GTEx, ENCODE-proximal, PAZAR, DoRothEA confidence D]